Organism: Amborella trichopoda. PlantSEED functional roles with their genes and reactions; genes were assigned by protein similarity to curated Arabidopsis enzymes.

Long-chain-fatty-acid--CoA ligase (EC 6.2.1.3)
  genes: evm_27.model.AmTr_v1.0_scaffold00159.1, evm_27.model.AmTr_v1.0_scaffold00011.2, evm_27.model.AmTr_v1.0_scaffold00017.91, evm_27.model.AmTr_v1.0_scaffold00059.190, evm_27.model.AmTr_v1.0_scaffold00003.82, evm_27.model.AmTr_v1.0_scaffold00003.80, evm_27.model.AmTr_v1.0_scaffold00003.79, evm_27.model.AmTr_v1.0_scaffold00061.230, evm_27.model.AmTr_v1.0_scaffold00025.376
  ATP + CoA + octanoate <=> PPi + AMP + Octanoyl-CoA
  ATP + CoA + Decanoate <=> PPi + AMP + Decanoyl-CoA
  ATP + CoA + Linoleate <=> PPi + AMP + Linoleoyl-CoA
  ATP + CoA + Palmitate <=> PPi + AMP + Palmitoyl-CoA
  ATP + CoA + Myristic acid <=> PPi + AMP + Myristoyl-CoA
  ATP + CoA + ocdca <=> PPi + AMP + strcoa
  ATP + CoA + Oleate <=> PPi + AMP + cis-octadec-9-enoyl-coa
  ATP + CoA + Nervonic acid <=> PPi + AMP + Nervonoyl-CoA
  ATP + CoA + Docosanoate <=> PPi + AMP + Behenoyl-CoA
Omega-6 fatty acid desaturase (EC 1.14.19.-)
  genes: evm_27.model.AmTr_v1.0_scaffold00065.191, evm_27.model.AmTr_v1.0_scaffold00022.181
  O2 + Donor-H2 + Oleoyl-groups <=> 2 H2O + Acceptor + Linoleoyl-groups
  1-(9Z-octadecenoyl)-2-(7Z,10Z-hexadecadienoyl)-3-O-beta-D-galactosyl-sn-glycerol <=> 2 H+ + 1-(9Z,12Z-octadecadienoyl)-2-(7Z,10Z-hexadecadienoyl)-3-O-beta-D-galactosyl-sn-glycerol
  1-(9Z,12Z,15Z-octadecatrienoyl)-2-(7Z-hexadecenoyl)-3-O-beta-D-galactosyl-sn-glycerol <=> 2 H+ + 1-(9Z,12Z,15Z-octadecatrienoyl)-2-(7Z,10Z-hexadecadienoyl)-3-O-beta-D-galactosyl-sn-glycerol
  1-(9Z-octadecenoyl)-2-(7Z,10Z,13Z-hexadecatrienoyl)-3-O-beta-D-galactosyl-sn-glycerol <=> 2 H+ + 1-(9Z,12Z-octadecadienoyl)-2-(7Z,10Z,13Z-hexadecatrienoyl)-3-O-beta-D-galactosyl-sn-glycerol
  1-18:1-2-16:0-digalactosyldiacylglycerol <=> 2 H+ + 1-18:2-2-16:0-digalactosyldiacylglycerol
  1-(9Z-octadecenoyl)-2-(7Z-hexadecenoyl)-3-O-beta-D-galactosyl-sn-glycerol, <=> 2 H+ + 1-(9Z,12Z-octadecadienoyl)-2-(7Z-hexadecenoyl)-3-O-beta-D-galactosyl-sn-glycerol
  1-(9Z-octadecenoyl)-2-(7Z-hexadecenoyl)-3-O-beta-D-galactosyl-sn-glycerol, <=> 2 H+ + 1-(9Z-octadecenoyl)-2-(7Z,10Z-hexadecadienoyl)-3-O-beta-D-galactosyl-sn-glycerol
  1-(9Z-octadecenoyl)-2-(3E-hexadecenoyl)-sn-glycero-3-phospho-(1'-sn-glycerol) <=> 2 H+ + 1-(9Z,12Z-octadecadienoyl)-2-(3E-hexadecenoyl)-sn-glycero-3-phospho-(1'-sn-glycerol)
  1-(9Z,12Z-octadecadienoyl)-2-(7Z-hexadecenoyl)-3-O-beta-D-galactosyl-sn-glycerol <=> 2 H+ + 1-(9Z,12Z-octadecadienoyl)-2-(7Z,10Z-hexadecadienoyl)-3-O-beta-D-galactosyl-sn-glycerol
  1-(9Z-octadecenoyl)-2-hexadecanoyl-3-O-beta-D-galactosyl-sn-glycerol <=> 2 H+ + 1-(9Z,12Z-octadecadienoyl)-2-hexadecanoyl-3-O-beta-D-galactosyl-sn-glycerol
  1-18:1-2-16:0-phosphatidylglycerol <=> 2 H+ + 1-(9Z,12Z-octadecadienoyl)-2-hexadecanoyl-sn-glycero-3-phospho-(1'-sn-glycerol)

PlantSEED subsystem: Polyunsaturated fatty acids biosynthesis.
Class: Fatty acids
MetaCyc pathways covered: linoleate biosynthesis I (plants)